Carbapenem biosynthesis - Methanohalobium evestigatum
KEGG pathway mev00332
Organism: Methanohalobium evestigatum (Prokaryotes > Archaea > Methanobacteriota > Methanohalobium)
Projected from a reference pathway through KEGG orthologs, so not all of it need apply to this organism.
Class: Metabolism > Biosynthesis of other secondary metabolites

Carbapenems are broad-spectrum beta-lactam antibiotics, which are often considered as the antibiotics of last resort. A naturally occurring carbapenem, thienamycin, was first discovered in Streptomyces cattleya. This diagram shows how a simple carbapenem, carbapenem-3-carboxylate, is synthesized from malonyl-CoA and pyrroline-5-carboxylate. For structurally complex carbapenems, such as thienamycin, olivanic acid, epi-thienamycin and carbapenems of the OA-6129 group, uncertainty remains about the mechanism and timing for the inversion of the C-5 carbapenam bridgehead, the desaturation of the C-2/C-3 bond and the attachment of the C-2 and C-6 side chains.

Reactions:
* L-Glutamate => L-Glutamyl 5-phosphate. ATP + L-Glutamate <=> ADP + L-Glutamyl 5-phosphate (R00239, EC 2.7.2.11). Catalysed by glutamate 5-kinase: Metev_0862.
* L-Glutamyl 5-phosphate => L-Glutamate 5-semialdehyde. L-Glutamate 5-semialdehyde + Orthophosphate + NADP+ <=> L-Glutamyl 5-phosphate + NADPH + H+ (R03313, EC 1.2.1.41). Catalysed by glutamate-5-semialdehyde dehydrogenase: Metev_0861.
